Organism: Marilutibacter alkalisoli. Proteins placed by automatic annotation (unreviewed entries).

Sub-pathway: FAD from FMN
Step 1 of 1: FAD synthase (EC 2.7.7.2); riboflavin kinase (EC 2.7.1.26). Genes: FKV23_11220 (A0A514BT72)
  FMN + ATP + H(+) = FAD + diphosphate [RHEA:17237]
  riboflavin + ATP = FMN + ADP + H(+) [RHEA:14357]

Pathway: FAD biosynthesis (cofactor biosynthesis) in Marilutibacter alkalisoli.
